EMBL GEMs Bacillus clarkii DSM 8720: Amino Acid Metabolism
Organism: Bacillus clarkii DSM 8720
5 reactions and 4 genes.
The model file names no subsystems; reactions are grouped by the subsystem or pathway that their identifiers have in BiGG, VMH, KEGG or MetaCyc, so a group may be only a fragment of its pathway.

reaction | equation | compartment | EC | gene rule | PMID
L-alanine dehydrogenase | L-Alanine + H2O + NAD+ → H+ + NADH + Ammonium + Pyruvate | cytosol | 1.4.1.1 | WP_078596723.1 | -
Glutamate synthase (Ferredoxin) | 2-Oxoglutarate + L-Glutamine + 2 H+ + Ferredoxin (reduced form 4:2) → 2 L-Glutamate + Ferredoxin (oxidized form 4:2) | cytosol | - | WP_078598281.1 | -
Ornithine transacetylase | N2-Acetyl-L-ornithine + L-Glutamate ⇌ N-Acetyl-L-glutamate + Ornithine | cytosol | 2.3.1.35 | WP_078594131.1 | -
Phenylacetate-CoA ligase (hydroxyphenylacetate) | ATP + CoA + 4-Hydroxyphenylacetate → AMP + Diphosphate + 4 Hydroxyphenylacetyl CoA C29H42N7O18P3S | cytosol | 6.2.1.- | WP_078595800.1 | -
Phenylacetate-CoA ligase (indoleacetate) | ATP + CoA + Indole 3 acetate → AMP + Diphosphate + S-2-(indol-3-yl)acetyl-CoA | cytosol | - | WP_078595800.1 | -

Genes: WP_078596723.1, WP_078598281.1, WP_078594131.1, WP_078595800.1